MapMan bin: Chromatin organisation > DNA methylation > cytosine methylation reader activities
Species: Citrus clementina
Database: MapMan bin assignment (PLAZA 5.0)
Identifier: 12.5.4
Parent bin: Chromatin organisation > DNA methylation
Child terms with annotated genes: Chromatin organisation > DNA methylation > cytosine methylation reader activities > methylation reader (MBD1-4/12) (2); Chromatin organisation > DNA methylation > cytosine methylation reader activities > methylation reader (MBD5-6) (1); Chromatin organisation > DNA methylation > cytosine methylation reader activities > methylation reader (MBD10-11) (2)

Chromatin organisation > DNA methylation > cytosine methylation reader activities > methylation reader (MBD1-4/12) (2):
- LOC18047001 (methyl-CpG-binding domain-containing protein 4)
- LOC18055511 (methyl-CpG-binding domain-containing protein 2)

Chromatin organisation > DNA methylation > cytosine methylation reader activities > methylation reader (MBD5-6) (1):
- LOC18034642 (methyl-CpG-binding domain-containing protein 5)

Chromatin organisation > DNA methylation > cytosine methylation reader activities > methylation reader (MBD10-11) (2):
LOC18036808 LOC18055398
